Urate degradation in Aspergillus novoparasiticus

Class: Purine metabolism. Proteins placed by automatic annotation (unreviewed entries).

Sub-pathway: (S)-allantoin from urate
Step 1 of 3: factor independent urate hydroxylase (EC 1.7.3.3). Genes: BDV33DRAFT_169094 (A0A5N6EZ54)
  urate + O2 + H2O = 5-hydroxyisourate + H2O2 [RHEA:21368]
